Organism: Rattus rattus
Source: Rat Genome Database Pathway Ontology annotations
Evidence codes: ISO sequence orthology

Genes annotated directly: ISO from SMPDB (20):
- Dld (dihydrolipoamide dehydrogenase)
- Ogdh (oxoglutarate dehydrogenase)
- Dlat (dihydrolipoamide S-acetyltransferase)
- Dlst (dihydrolipoamide S-succinyltransferase)
- Aco2 (aconitase 2)
- Mpc1 (mitochondrial pyruvate carrier 1)
- Suclg1 (succinate-CoA ligase GDP/ADP-forming subunit alpha)
- Pc (pyruvate carboxylase)
- Pdha1 (pyruvate dehydrogenase E1 subunit alpha 1)
- Cs (citrate synthase)
- Sdha (succinate dehydrogenase complex flavoprotein subunit A)
- Sdhd (succinate dehydrogenase complex subunit D)
- Fh (fumarate hydratase)
- Sdhb (succinate dehydrogenase complex iron sulfur subunit B)
- Idh3g (isocitrate dehydrogenase (NAD(+)) 3 non-catalytic subunit gamma)
- Sdhc (succinate dehydrogenase complex subunit C)
- Pdhb (pyruvate dehydrogenase E1 subunit beta)
- Suclg2 (succinate-CoA ligase GDP-forming subunit beta)
- Idh3a (isocitrate dehydrogenase (NAD(+)) 3 catalytic subunit alpha)
- Mdh2 (malate dehydrogenase 2)

Pathway: mitochondrial complex II deficiency pathway
A condition resulting from alterations in the electron transport chain metabolic pathway involving the succinate dehydrogenase complex II.
Identifier: PW:0001814
Synonyms: isolated mitochondrial respiratory chain complex II deficiency pathway; isolated succinate-coenzyme Q reductase deficiency pathway; isolated succinate-CoQ reductase deficiency pathway; isolated succinate-ubiquinone reductase deficiency pathway
Parent terms: is a mitochondrial disease pathway
